A KEGG organism pathway
Organism: Cornus florida (flowering dogwood) (Eukaryotes > Plants > Eudicots > Dogwood family)
Projected from a reference pathway through KEGG orthologs, so not all of it need apply to this organism.
Only part of this genome's gene assignments is listed here.

Reactions:
- D-Galactose <=> alpha-D-Galactose (R10619, EC 5.1.3.3). Catalysed by aldose 1-epimerase: 132282299.
- Raffinose => Stachyose. alpha-D-Galactosyl-(1->3)-1D-myo-inositol + Raffinose <=> myo-Inositol + Stachyose (R03418, EC 2.4.1.67). Catalysed by stachyose synthetase: 132293213, 132301088.

The pathway described above: Galactose metabolism - Cornus florida (flowering dogwood)
KEGG pathway cflo00052
Class: Metabolism > Carbohydrate metabolism
